# Benzoate degradation - Stenotrophomonas maltophilia K279a
KEGG pathway sml00362
Organism: Stenotrophomonas maltophilia K279a (Prokaryotes > Bacteria > other Gammaproteobacteria > Stenotrophomonas)
Derived from the reference map by orthology, which does not show that the pathway is active here.
Class: Metabolism > Xenobiotics biodegradation and metabolism

Reactions
  3-Oxoadipyl-CoA => Succinyl-CoA + Acetyl-CoA. Succinyl-CoA + Acetyl-CoA <=> CoA + 3-Oxoadipyl-CoA (R00829, EC 2.3.1.16). Catalysed by acetyl-CoA acyltransferase: Smlt2051.
  2-Carboxy-2,5-dihydro-5-oxofuran-2-acetate <=> 2-Oxo-2,3-dihydrofuran-5-acetate. 2-Carboxy-2,5-dihydro-5-oxofuran-2-acetate <=> 2-Oxo-2,3-dihydrofuran-5-acetate + CO2 (R03470, EC 4.1.1.44). Catalysed by 4-carboxymuconolactone decarboxylase: Smlt1304.
  3-Hydroxypimeloyl-CoA => 3-Oxopimeloyl-CoA. 3-Hydroxypimeloyl-CoA + NAD+ <=> 3-Oxopimeloyl-CoA + NADH + H+ (R05305, EC 1.1.1.35). Catalysed by 3-hydroxyacyl-CoA dehydrogenase / enoyl-CoA hydratase / 3-hydroxybutyryl-CoA epimerase: Smlt3556; 3-hydroxyacyl-CoA dehydrogenase: Smlt2052.
  3-Oxopimeloyl-CoA => Glutaryl-CoA. 3-Oxopimeloyl-CoA + CoA <=> Glutaryl-CoA + Acetyl-CoA (R05586, EC 2.3.1.16). Catalysed by acetyl-CoA acyltransferase: Smlt2051.
  Glutaryl-CoA => Crotonoyl-CoA. Glutaryl-CoA + Electron-transferring flavoprotein <=> Crotonoyl-CoA + Reduced electron-transferring flavoprotein + CO2 (R02488, EC 1.3.8.6). Catalysed by glutaryl-CoA dehydrogenase: GCDH (Smlt0199).
  Crotonoyl-CoA => (S)-3-Hydroxybutanoyl-CoA. (S)-3-Hydroxybutanoyl-CoA <=> Crotonoyl-CoA + H2O (R03026, EC 4.2.1.17). Catalysed by 3-hydroxyacyl-CoA dehydrogenase / enoyl-CoA hydratase / 3-hydroxybutyryl-CoA epimerase: Smlt3556.
  Acetoacetyl-CoA => Acetyl-CoA. 2 Acetyl-CoA <=> CoA + Acetoacetyl-CoA (R00238, EC 2.3.1.16, 2.3.1.9). Catalysed by acetyl-CoA C-acetyltransferase: fadI (Smlt0164), Smlt3525; acetyl-CoA acyltransferase: Smlt2051.

Compounds on the reference map, across all species
Pyruvate; Acetyl-CoA; Oxaloacetate; Acetaldehyde; Catechol; Succinyl-CoA; Phenol; 4-Hydroxybenzoate; Benzoate; 2,3-Dihydroxybenzoate; 3,4-Dihydroxybenzoate; Acetoacetyl-CoA; Benzoyl-CoA; Glutaryl-CoA; Hydroquinone; 3-Hydroxybenzoate; 2-Hydroxy-2,4-pentadienoate; 2,5-Dihydroxybenzoate; 2-Hydroxymuconate semialdehyde; 3-Oxoadipate; Crotonoyl-CoA; Pimeloyl-CoA; (S)-3-Hydroxybutanoyl-CoA; 3-Carboxy-cis,cis-muconate; 2-Carboxy-2,5-dihydro-5-oxofuran-2-acetate; Benzene; Resorcinol; 2-Maleylacetate; 3-Oxoadipyl-CoA; Glutaconyl-1-CoA; cis,cis-Muconate; 2-Hydroxymuconate; 4-Methoxybenzoate; Benzene-1,2,4-triol; 4-Hydroxybenzoyl-CoA; gamma-Oxalocrotonate; 2-Oxo-2,3-dihydrofuran-5-acetate; 4-Hydroxy-2-oxopentanoate; 2-Pyrone-4,6-dicarboxylate; 3-Hydroxy-cis,cis-muconate; 4-Oxocyclohexanecarboxylate; cis-1,2-Dihydrobenzene-1,2-diol; 4-Carboxy-4-hydroxy-2-oxoadipate; (1E,3E)-4-Hydroxybuta-1,3-diene-1,2,4-tricarboxylate; trans-4-Hydroxycyclohexanecarboxylate; (1E)-4-Oxobut-1-ene-1,2,4-tricarboxylate; 3-Carboxy-2-hydroxymuconate semialdehyde; 4-Carboxy-2-hydroxymuconate semialdehyde; 3-Carboxy-2,5-dihydro-5-oxofuran-2-acetate; 2-Hydroxy-2-hydropyrone-4,6-dicarboxylate; Parapyruvate; 4-Methylene-2-oxoglutarate; (1R,6S)-1,6-Dihydroxycyclohexa-2,4-diene-1-carboxylate; Cyclohexa-1,5-diene-1-carbonyl-CoA; 2-Aminobenzenesulfonate; 3-Sulfocatechol; 3-Hydroxypimeloyl-CoA; 3-Oxopimeloyl-CoA; 6-Carboxyhex-2-enoyl-CoA; 6-Hydroxycyclohex-1-ene-1-carbonyl-CoA; Cyclohexa-2,5-diene-1-carbonyl-CoA; Cyclohexa-1,4-diene-1-carbonyl-CoA; Cyclohex-1-ene-1-carbonyl-CoA; 2-Hydroxycyclohexane-1-carbonyl-CoA; 2-Oxocyclohexane-1-carbonyl-CoA; 6-Oxocyclohex-1-ene-1-carbonyl-CoA; Cyclohexane-1-carboxylate; Cyclohexane-1-carbonyl-CoA; 5-Carboxy-2-pentenoyl-CoA; (S)-5-Oxo-2,5-dihydrofuran-2-acetate; 3,4-Didehydroadipyl-CoA; 3,4-Didehydroadipyl-CoA semialdehyde; 2,3-Epoxy-2,3-dihydrobenzoyl-CoA; 2,6-Dihydroxybenzoate; cis-4-Hydroxycyclohexane-1-carboxylate; 4-Oxocyclohex-2-ene-1-carboxylate; 4-Oxocyclohex-2,5-dienecarboxylate

Related pathways
  Glycolysis / Gluconeogenesis; Citrate cycle (TCA cycle); Tyrosine metabolism; Phenylalanine metabolism; Chlorocyclohexane and chlorobenzene degradation; Folate biosynthesis
